Inositol phosphate metabolism in Gabonibacter massiliensis DSM 101039
Subsystem of AGORA2 Gabonibacter massiliensis DSM 101039, a genome-scale metabolic model of Gabonibacter massiliensis DSM 101039, version 2.01. It holds 3 reactions and 1 gene.
Reactions are grouped by the subsystem they have in other AGORA2 strains.

1. Myo-Inositol 1-Phosphatase, EC 3.1.3.25
   Water + 1D-myo-inositol 1-phosphate(2-) => myo-inositol + hydrogenphosphate  (cytoplasm)
   Genes: BN3283_RS03180
   Rhea 27673; KEGG R01185; MetaNetX MNXR101570

2. Myo-Inositol 3-Phosphatase, EC 3.1.3.25
   Water + 1D-myo-inositol 3-phosphate(2-) => myo-inositol + hydrogenphosphate  (cytoplasm)
   Genes: BN3283_RS03180
   Rhea 30742; KEGG R01187; MetaNetX MNXR101574

3. Myo-Inositol 4-Phosphatase, EC 3.1.3.25
   Water + 1D-myo-inositol 4-phosphate(2-) => myo-inositol + hydrogenphosphate  (cytoplasm)
   Genes: BN3283_RS03180
   Rhea 30738; KEGG R01186; MetaNetX MNXR101579